Regulon: ORUFI09G22030 targets (part 7 of 7)
Species: Oryza rufipogon
Database: PlantRegMap
Method: promoter scan with the factor's binding motif, no further support

Genes with the motif in their promoter, continued:
ORUFI04G07490, ORUFI06G10660, ORUFI11G18340, ORUFI03G25690, ORUFI11G24770, ORUFI05G23520, ORUFI03G14810, ORUFI01G43290, ORUFI07G07410, ORUFI03G00470, ORUFI06G15330, ORUFI01G13060, ORUFI04G15420, ORUFI06G19130, ORUFI01G07000, ORUFI03G39950, ORUFI01G33260, ORUFI03G24550, ORUFI05G26910, ORUFI04G29830, ORUFI03G26050, ORUFI02G00910, ORUFI02G19310, ORUFI01G08170, ORUFI02G37350,
ORUFI10G16390, ORUFI03G10580, ORUFI01G11600, ORUFI12G16470, ORUFI08G04220, ORUFI03G18710, ORUFI02G36490, ORUFI05G27120, ORUFI11G08450, ORUFI03G03170, ORUFI04G15270, ORUFI02G03190, ORUFI02G08930, ORUFI08G06360, ORUFI08G21390, ORUFI12G05130, ORUFI02G18680, ORUFI02G06920, ORUFI10G01430, ORUFI09G19270, ORUFI05G24260, ORUFI03G34260, ORUFI07G06100, ORUFI04G21930, ORUFI04G30020,
ORUFI04G30880, ORUFI10G17660, ORUFI01G02100, ORUFI01G29160, ORUFI03G05240, ORUFI02G16500, ORUFI12G20880, ORUFI06G18760, ORUFI12G00240, ORUFI11G07710, ORUFI01G16990, ORUFI05G23230, ORUFI11G12030, ORUFI07G23190, ORUFI04G12240, ORUFI12G05610, ORUFI01G45150, ORUFI07G19190, ORUFI04G31950, ORUFI06G17800, ORUFI12G08620, ORUFI10G08280, ORUFI01G38280, ORUFI12G02230, ORUFI05G26650,
ORUFI12G04230, ORUFI04G19860, ORUFI08G16590, ORUFI02G18000, ORUFI02G32200, ORUFI06G21670, ORUFI04G26960, ORUFI05G19410, ORUFI05G28060, ORUFI04G19680, ORUFI08G04420, ORUFI01G26590, ORUFI07G27060, ORUFI09G16660, ORUFI12G08380, ORUFI02G30030, ORUFI04G30940, ORUFI04G28330, ORUFI02G10470, ORUFI02G00930, ORUFI01G06820, ORUFI08G22150, ORUFI01G45520, ORUFI02G19110, ORUFI07G08490,
ORUFI08G03390, ORUFI07G09830, ORUFI12G03920, ORUFI11G16110, ORUFI04G14320, ORUFI05G27840, ORUFI09G13640, ORUFI12G22260, ORUFI11G08910, ORUFI12G14420, ORUFI08G01940, ORUFI03G09800, ORUFI03G38780, ORUFI02G35410, ORUFI05G15680, ORUFI02G28830, ORUFI06G16830, ORUFI08G26050, ORUFI07G27430, ORUFI01G43980, ORUFI12G18880, ORUFI08G09700, ORUFI06G26700, ORUFI01G39560, ORUFI01G40940,
ORUFI05G15050, ORUFI05G23240, ORUFI12G20770, ORUFI03G33280, ORUFI02G21530, ORUFI06G16510, ORUFI07G08560, ORUFI02G08470, ORUFI05G26130, ORUFI09G02890, ORUFI02G23090, ORUFI06G05560, ORUFI01G09840, ORUFI09G05000, ORUFI02G10990, ORUFI03G40390, ORUFI11G21220, ORUFI09G22030, ORUFI02G00810, ORUFI06G04490, ORUFI02G25660, ORUFI01G12650, ORUFI01G17460, ORUFI02G18420, ORUFI11G16370,
ORUFI11G23240, ORUFI04G06510, ORUFI12G06600, ORUFI02G07070, ORUFI06G29690, ORUFI05G30290, ORUFI06G21510, ORUFI06G03360, EPlORUG00000002912, ORUFI11G12980, ORUFI06G21170, ORUFI03G21520, ORUFI01G43020, ORUFI02G22250, ORUFI06G21020, ORUFI10G21110, ORUFI03G18450, ORUFI01G21210, ORUFI01G02860, ORUFI06G13450, ORUFI12G05920, ORUFI03G22360, ORUFI04G10140, ORUFI02G08310, ORUFI03G12550,
ORUFI09G08370, ORUFI06G28330, ORUFI07G03780, ORUFI08G23000, ORUFI07G20010, ORUFI08G12020, ORUFI02G11020, ORUFI05G06840, ORUFI03G05880, ORUFI06G01730, ORUFI04G23200, ORUFI12G18760, ORUFI02G07620, ORUFI08G04010, ORUFI05G24560, ORUFI10G16500, ORUFI12G21610, ORUFI05G24760, ORUFI01G45700, ORUFI03G10260, ORUFI07G16500, ORUFI02G06160, ORUFI06G03500, ORUFI11G24700, ORUFI12G03200,
ORUFI01G01480, ORUFI02G11510, ORUFI01G46390, ORUFI01G20440, ORUFI11G25080, ORUFI03G32200, ORUFI06G08090, ORUFI04G07150, ORUFI09G17320, ORUFI02G07900, ORUFI11G20290, ORUFI11G03760, ORUFI05G29660, ORUFI12G00490, ORUFI03G15430, ORUFI02G28100, ORUFI04G10010, ORUFI07G05150, ORUFI10G11090, ORUFI01G27300, ORUFI01G44810, ORUFI01G19420, ORUFI03G00010, ORUFI04G00860, ORUFI07G26390,
ORUFI02G09900, ORUFI12G11040, ORUFI08G16700, ORUFI03G37640, ORUFI06G17210, ORUFI03G29780, ORUFI07G05820, ORUFI05G18090, ORUFI04G23350, ORUFI01G07240, ORUFI02G28690, ORUFI07G02930, ORUFI12G15000, ORUFI06G29770, ORUFI09G11930, ORUFI12G01480, ORUFI02G37100, ORUFI06G05440, ORUFI12G00730, ORUFI01G39370, ORUFI03G10160, ORUFI11G00300, ORUFI03G16070, ORUFI03G08430, ORUFI07G04700,
ORUFI12G20760, ORUFI11G06800, ORUFI05G01970, ORUFI08G08710, ORUFI12G12050, ORUFI07G00130, ORUFI01G12570, ORUFI10G04770, ORUFI08G11270, ORUFI04G14280, ORUFI01G13090, ORUFI06G24980, ORUFI07G02510, ORUFI03G09610, ORUFI04G13800, ORUFI08G09740, ORUFI03G03320, EPlORUG00000003207, ORUFI08G23940, ORUFI04G27120, ORUFI03G22460, ORUFI03G37270, ORUFI02G09700, ORUFI03G36080, ORUFI07G06110,
ORUFI03G03330, ORUFI03G15150, ORUFI10G19740, ORUFI10G09920, ORUFI12G03470, ORUFI06G03010, ORUFI08G18140, ORUFI02G15710, ORUFI11G00620, ORUFI09G11660, ORUFI11G17600, ORUFI07G01640, ORUFI06G19790, ORUFI04G05630, ORUFI09G05330, ORUFI01G42270, ORUFI06G03700, ORUFI02G39830, ORUFI07G24840, ORUFI03G39420, ORUFI10G14070, ORUFI10G00610, ORUFI02G19640, ORUFI10G02330, ORUFI01G45020,
ORUFI01G48580, ORUFI05G27230, ORUFI08G25140, ORUFI02G20260, ORUFI10G17050, ORUFI01G33430, ORUFI07G15580, ORUFI09G14690, ORUFI11G14380, ORUFI01G39990, ORUFI06G18840, ORUFI01G26830, ORUFI07G17110, ORUFI04G13270, ORUFI08G14890, ORUFI04G28130, ORUFI02G24370, ORUFI06G04530, ORUFI06G03330, EPlORUG00000002435, EPlORUG00000002769, ORUFI05G21550, ORUFI10G18970, ORUFI08G19860, ORUFI12G05950,
EPlORUG00000000633, ORUFI08G02260, ORUFI12G00570, ORUFI02G29900, ORUFI05G14760, ORUFI12G08570, ORUFI08G10180, ORUFI02G34820, ORUFI06G21730, ORUFI05G12680, ORUFI03G06480, ORUFI11G22530, ORUFI10G02220, ORUFI07G22580, ORUFI12G01230, ORUFI06G04310, ORUFI01G18350, ORUFI08G07790, ORUFI02G23070, ORUFI11G12650, ORUFI03G28310, ORUFI11G21560, ORUFI03G21180, ORUFI07G14990, ORUFI01G30340,
ORUFI12G10250, ORUFI08G08970, ORUFI02G32360, ORUFI06G24680, ORUFI09G14160, ORUFI03G33540, ORUFI10G18240, ORUFI04G17460, ORUFI03G32480, ORUFI03G33350, ORUFI04G28660, ORUFI01G43780, ORUFI05G22400, ORUFI02G16980, ORUFI01G08080, ORUFI06G06730, ORUFI06G03860, ORUFI02G39250, ORUFI04G05770, ORUFI09G08730, ORUFI04G11100, ORUFI02G07850, ORUFI02G36840, ORUFI04G19720, ORUFI06G11500,
ORUFI05G01350, ORUFI06G05760, ORUFI02G32750, ORUFI12G03750, ORUFI05G17420, ORUFI12G16600, ORUFI05G22040, ORUFI08G09600, ORUFI05G20940, ORUFI10G02350, ORUFI08G26460, ORUFI02G35380, ORUFI10G15840, ORUFI03G15220, ORUFI01G07050, ORUFI11G18120, ORUFI06G26020, ORUFI10G14230, ORUFI01G22250, ORUFI08G26180, ORUFI02G08080, ORUFI03G24590, ORUFI07G13430, ORUFI03G37360, ORUFI09G16240,
ORUFI01G06180, ORUFI01G30140, ORUFI08G09440, ORUFI02G08300, ORUFI10G02820, ORUFI09G12020, ORUFI07G10900, ORUFI07G27570, ORUFI02G02650, ORUFI05G01500, ORUFI08G05900, ORUFI01G41430, ORUFI12G19350, ORUFI02G08000, ORUFI09G14120, ORUFI08G24200, ORUFI11G04650, ORUFI05G15640, ORUFI02G17220, ORUFI01G44880, ORUFI02G37880, ORUFI04G14520, ORUFI03G26590, ORUFI11G08740, ORUFI07G06260,
ORUFI02G20130, ORUFI10G02620, ORUFI02G38710, ORUFI02G07470, ORUFI05G21960, ORUFI12G19060, ORUFI04G31400, ORUFI07G12370, ORUFI04G18240, ORUFI08G02560, ORUFI10G17280, ORUFI11G18030, ORUFI02G27210, ORUFI03G26400, ORUFI04G01710, ORUFI01G08390, ORUFI05G19300, ORUFI10G14600, ORUFI07G18850, ORUFI08G23220, ORUFI06G15470, ORUFI10G01960, ORUFI11G24460, ORUFI05G17910, ORUFI04G04790,
ORUFI05G06050, ORUFI08G14490, ORUFI11G23570, ORUFI02G01990, ORUFI01G09560, ORUFI01G00010, ORUFI10G17090, ORUFI02G20590, ORUFI05G01430, ORUFI03G36180, ORUFI01G15260, ORUFI03G10010, ORUFI12G19920, ORUFI03G09770, ORUFI06G13200, ORUFI06G04030, ORUFI01G41590, ORUFI06G20070, ORUFI03G05870, ORUFI06G21260, ORUFI06G04460, ORUFI07G19160, ORUFI12G00450, ORUFI02G39050, ORUFI11G04670,
ORUFI10G07710, ORUFI01G38100, ORUFI02G25210, ORUFI07G06150, ORUFI04G31280, ORUFI03G24500, ORUFI06G14280, ORUFI06G20100, ORUFI12G01530, ORUFI12G01890, ORUFI02G15950, ORUFI02G24820, ORUFI04G13180, ORUFI01G46840, ORUFI07G10070, ORUFI08G19160, ORUFI09G14370, ORUFI03G05050, ORUFI12G08610, ORUFI12G22410, ORUFI05G18860, ORUFI03G19650, ORUFI06G14300, ORUFI03G18310, ORUFI12G18680,
ORUFI01G16780, ORUFI06G25010, ORUFI05G19030, ORUFI04G30540, ORUFI07G17080, ORUFI07G11300, ORUFI01G40830, ORUFI10G19720, ORUFI03G04860, ORUFI01G37160, ORUFI07G10480, ORUFI02G17460, EPlORUG00000001720, ORUFI08G10510, ORUFI09G08350, ORUFI09G15420, ORUFI01G04410, ORUFI02G39840, ORUFI03G30290, ORUFI05G05240, ORUFI06G21560, ORUFI03G34320, ORUFI04G20760, ORUFI05G05300, ORUFI01G02570,
ORUFI02G29520, ORUFI09G16330, ORUFI02G09770, ORUFI12G21240, ORUFI01G02940, ORUFI10G02850, ORUFI02G06800, ORUFI11G17110, ORUFI11G22940, ORUFI07G25920, ORUFI07G00940, ORUFI03G20130, ORUFI03G27860, ORUFI08G11860, ORUFI06G20660, ORUFI03G16490, ORUFI02G07230, ORUFI11G21030, ORUFI08G17420, ORUFI06G17930, ORUFI03G20930, ORUFI08G22540, ORUFI02G18550, ORUFI03G04630, ORUFI05G16710,
ORUFI03G09280, ORUFI01G19810, ORUFI05G04080, ORUFI02G03840, ORUFI03G17960, ORUFI01G37920, ORUFI09G20320, ORUFI05G16810, ORUFI09G13400, ORUFI11G06110, ORUFI07G13900, ORUFI03G26990, ORUFI03G40260, ORUFI08G08430, ORUFI03G19390, ORUFI08G21760, ORUFI05G25180, ORUFI05G21080, ORUFI04G11180, ORUFI07G15120, ORUFI02G37700, ORUFI06G24370, ORUFI03G16780, EPlORUG00000000051, ORUFI10G11350,
ORUFI01G47990, ORUFI09G09050, ORUFI06G08250, ORUFI07G21830, ORUFI09G01770, ORUFI07G12220, ORUFI01G26970, ORUFI01G25170, ORUFI07G26310, ORUFI08G12010, ORUFI01G38300, ORUFI06G25820, ORUFI07G18980, ORUFI10G08530, ORUFI12G19020, ORUFI01G44420, ORUFI02G31540, ORUFI02G05990, ORUFI01G21410, ORUFI01G44080, ORUFI03G28040, ORUFI06G12660, ORUFI09G02860, ORUFI03G35040, ORUFI07G12770,
ORUFI05G03840, ORUFI10G18490, ORUFI03G32240, ORUFI01G05180, ORUFI03G00270, ORUFI04G07890, ORUFI02G20720, ORUFI12G14360, ORUFI05G15020, ORUFI08G05430, ORUFI04G14640, ORUFI02G29110, ORUFI04G04910, ORUFI05G03110, ORUFI02G38280, ORUFI08G02800, ORUFI04G18060, ORUFI01G25620, ORUFI10G02140, ORUFI04G09690, ORUFI03G14980, ORUFI01G05050, ORUFI12G12150, ORUFI09G15040, ORUFI09G06050,
ORUFI10G09590, ORUFI01G09140, ORUFI12G09580, ORUFI04G03890, ORUFI01G17210, ORUFI08G21980, ORUFI03G01800, ORUFI05G29830, ORUFI06G09720, ORUFI12G01710, ORUFI03G37260, ORUFI09G04070, ORUFI11G03820, ORUFI08G24220, ORUFI12G09540, ORUFI10G02560, ORUFI05G12500, ORUFI06G26670, ORUFI03G04020, ORUFI09G18560, ORUFI01G32220, ORUFI04G08520, ORUFI08G23300, ORUFI10G15370, ORUFI11G20390,
ORUFI10G16510, ORUFI12G19930, ORUFI09G19530, ORUFI03G06100, ORUFI10G14670, ORUFI12G18250, ORUFI11G20350, ORUFI03G42850, ORUFI01G31070, ORUFI03G20170, ORUFI02G00030, ORUFI06G12850, ORUFI12G06180, ORUFI09G18150, ORUFI05G15410, ORUFI08G09870, ORUFI02G12070, ORUFI01G08050, ORUFI07G22180, ORUFI02G10660, ORUFI09G03290, ORUFI07G04940, ORUFI03G39740, ORUFI05G14940, ORUFI02G34400,
ORUFI01G31870, ORUFI06G22960, ORUFI03G40370, ORUFI08G21900, ORUFI11G08350, ORUFI02G11060, ORUFI01G06630, ORUFI02G05960, EPlORUG00000002690, ORUFI04G09120, ORUFI02G09050, ORUFI11G05200, ORUFI01G10890, ORUFI07G26580, ORUFI11G04920, ORUFI04G15540, ORUFI04G17790, ORUFI06G22390, ORUFI06G11370, ORUFI11G21660, ORUFI01G09370, ORUFI08G04770, ORUFI03G02800, ORUFI12G21390, ORUFI08G20940,
ORUFI06G08300, ORUFI12G13800, ORUFI11G07290, ORUFI03G27310, ORUFI09G01290, ORUFI12G10510, ORUFI02G10710, ORUFI06G00560, ORUFI06G23400, ORUFI02G35270, ORUFI11G11050, ORUFI09G00080, ORUFI09G06880, ORUFI01G46190, ORUFI05G01990, ORUFI09G18920, ORUFI08G20770, ORUFI07G03900, ORUFI07G10960, ORUFI10G09460, ORUFI06G05360, ORUFI10G17120, ORUFI11G10410, ORUFI06G24750, ORUFI02G05120,
ORUFI05G14550, ORUFI09G17210, ORUFI06G15080, ORUFI03G11860, ORUFI09G15240, ORUFI10G13220, ORUFI11G01170, ORUFI04G10070, ORUFI07G01100, ORUFI04G20870, ORUFI09G14030, ORUFI12G14230, ORUFI05G13390, ORUFI04G28430, ORUFI03G27990, ORUFI02G33390, ORUFI07G16550, ORUFI02G11500, ORUFI06G28440, ORUFI01G15730, ORUFI09G14400, ORUFI01G31410, ORUFI09G00480, ORUFI06G06200, ORUFI06G27150,
ORUFI03G00800, ORUFI05G27250, ORUFI02G01950, ORUFI06G08200, ORUFI08G04680, ORUFI05G00700, ORUFI12G07250, ORUFI01G01850, ORUFI03G28420, ORUFI01G10510, ORUFI04G24300, ORUFI07G09180, ORUFI03G25130, ORUFI12G17040, ORUFI01G20380, ORUFI01G47430, ORUFI02G21690, ORUFI08G13710, ORUFI12G15800, ORUFI03G26160, ORUFI10G05390, ORUFI10G00640, ORUFI02G33110, ORUFI07G25220, ORUFI07G25500,
ORUFI12G05670, ORUFI10G19270, ORUFI08G17030, ORUFI04G30750, ORUFI03G11660, ORUFI03G18700, ORUFI02G33710, ORUFI03G30420, ORUFI12G15550, ORUFI02G39820, ORUFI07G06190, ORUFI03G24330, ORUFI05G08090, ORUFI04G13030, ORUFI04G07260, ORUFI12G17660, ORUFI09G06870, ORUFI11G08510, ORUFI04G28760, ORUFI10G15350, ORUFI05G00280, ORUFI10G12820, ORUFI03G01980, ORUFI10G10210, ORUFI08G15710,
ORUFI09G08540, ORUFI06G28480, ORUFI01G43950, ORUFI10G19050, ORUFI03G04030, ORUFI10G17020, ORUFI11G25420, ORUFI12G21040, ORUFI08G15590, ORUFI02G16320, ORUFI09G08440, ORUFI03G02850, ORUFI07G12510, ORUFI01G33210, ORUFI06G25810, ORUFI06G01540, ORUFI01G45650, ORUFI08G11840, ORUFI04G12220, ORUFI04G29090, ORUFI08G16630, ORUFI04G06130, ORUFI12G13780, ORUFI11G06990, ORUFI10G17920,
ORUFI12G03310, ORUFI05G12790, ORUFI03G38500, ORUFI09G20990, ORUFI02G04560, ORUFI02G18180, ORUFI06G29480, ORUFI01G48050, ORUFI11G05620, EPlORUG00000000152, ORUFI05G02900, ORUFI06G20140, ORUFI01G05280, ORUFI07G21560, ORUFI05G01090, EPlORUG00000003079, ORUFI02G02730, ORUFI03G21250, ORUFI02G12380, ORUFI02G32220, ORUFI01G01780, ORUFI03G04740, ORUFI01G05620, ORUFI08G26270, ORUFI10G16990,
ORUFI02G37950, ORUFI01G28820, ORUFI01G02220, ORUFI07G01470, ORUFI04G14250, ORUFI08G24940, ORUFI07G22550, ORUFI04G01120, ORUFI12G17810, ORUFI04G23510, ORUFI02G07570, ORUFI05G06030, ORUFI12G19690, ORUFI12G05690, ORUFI10G10310, ORUFI02G37770, ORUFI02G28670, ORUFI11G07980, ORUFI03G32390, ORUFI03G19690, ORUFI01G35100, ORUFI12G07610, ORUFI02G25830, ORUFI08G26000, ORUFI05G16560,
ORUFI06G27420, ORUFI03G00960, ORUFI11G17390, ORUFI02G01710, ORUFI05G18220, ORUFI04G24380, ORUFI08G16040, ORUFI01G41850, ORUFI05G21140, ORUFI02G36370, ORUFI09G13750, ORUFI03G02960, ORUFI02G01590, ORUFI01G31010, ORUFI07G09040, ORUFI06G24230, ORUFI12G19810, ORUFI03G15860, EPlORUG00000000483, ORUFI10G10650, ORUFI01G39440, ORUFI02G01880, ORUFI01G10340, ORUFI09G09750, ORUFI02G36850,
ORUFI07G05800, ORUFI08G11720, ORUFI05G07350, ORUFI02G05880, ORUFI02G24190, ORUFI12G07990, ORUFI03G29880, ORUFI08G22970, ORUFI03G01330, ORUFI10G17310, ORUFI03G06520, ORUFI02G25530, ORUFI02G23530, ORUFI09G04220, ORUFI06G20130, ORUFI05G27510, ORUFI05G18720, ORUFI07G04350, ORUFI02G11860, ORUFI03G37430, ORUFI02G13160, ORUFI12G16970, ORUFI04G31390, ORUFI11G24830, ORUFI01G29190,
ORUFI06G17790, ORUFI05G02670, ORUFI12G15670, ORUFI01G34370, ORUFI07G04710, ORUFI03G07230, ORUFI02G30000, ORUFI01G45660, ORUFI12G14200, ORUFI08G01610, ORUFI06G11600, ORUFI03G42500, ORUFI03G34620, ORUFI08G24430, ORUFI06G09660, ORUFI03G02580, ORUFI01G32520, ORUFI01G00580, ORUFI03G09690, ORUFI01G22730, ORUFI09G16140, ORUFI07G17770, ORUFI07G16200, ORUFI03G26520, ORUFI06G10040,
ORUFI01G32460, ORUFI08G00590, ORUFI01G05710, ORUFI01G36120, ORUFI02G35800, ORUFI02G03550, ORUFI12G09000, ORUFI03G39780, ORUFI03G28480, ORUFI12G02410, ORUFI05G02150, ORUFI08G17500, ORUFI09G19870, ORUFI02G03230, ORUFI12G05060, ORUFI01G08040, ORUFI02G18050, ORUFI06G04020, ORUFI01G11980, ORUFI09G17250, ORUFI05G20400, ORUFI04G00940, ORUFI01G23370, ORUFI03G11540, ORUFI02G07430,
ORUFI01G41600, ORUFI01G33050, ORUFI09G12510, ORUFI09G20890, ORUFI03G07850, ORUFI03G28630, ORUFI04G12100, ORUFI01G36480, ORUFI03G23010, ORUFI02G12210, ORUFI01G12080, ORUFI11G10900, ORUFI06G23870, ORUFI09G13190, ORUFI03G12350, ORUFI08G02360, ORUFI10G02680, ORUFI09G04420, ORUFI01G22550, ORUFI10G14030, ORUFI11G04840, ORUFI05G06560, ORUFI05G14270, ORUFI08G11750, ORUFI08G23760,
ORUFI03G42220, ORUFI05G06430, ORUFI01G16380, ORUFI10G07880, ORUFI11G02890, ORUFI05G00170, ORUFI04G15600, ORUFI04G00870, ORUFI12G14530, ORUFI01G23000, ORUFI04G12530, ORUFI08G12600, ORUFI09G10240, ORUFI11G03710, ORUFI06G08240, ORUFI06G19760, ORUFI05G13630, ORUFI04G13390, ORUFI04G32360, ORUFI08G16270, ORUFI06G17490, ORUFI12G12170, ORUFI05G27490, ORUFI03G23660, ORUFI02G05920,
ORUFI11G09030, ORUFI11G09640, ORUFI03G33750, ORUFI05G28010, ORUFI02G17440, ORUFI03G34040, ORUFI09G12220, ORUFI06G14060, ORUFI01G28330, ORUFI09G16710, ORUFI12G01680, ORUFI03G23460, ORUFI01G22860, ORUFI03G20510, ORUFI04G16490, ORUFI10G13240, ORUFI04G02890, ORUFI08G05520, ORUFI03G20920, ORUFI06G11800, ORUFI01G14110, ORUFI11G19790, ORUFI04G31620, ORUFI11G20230, ORUFI01G23350,
ORUFI10G09570, ORUFI08G25960, ORUFI06G19680, ORUFI12G17360, ORUFI05G21520, ORUFI11G07740, ORUFI09G15410, ORUFI04G11990, ORUFI04G15740, ORUFI01G46490, ORUFI04G16090, ORUFI12G19390, ORUFI02G15730, ORUFI03G21190, ORUFI01G16360, ORUFI04G05800, ORUFI02G34320, ORUFI01G14200, ORUFI08G24460, ORUFI07G13730, ORUFI01G23090, ORUFI05G00880, ORUFI08G03030, ORUFI05G25460, ORUFI08G25020,
ORUFI08G19290, ORUFI10G06920, EPlORUG00000002959, ORUFI03G11390, ORUFI08G16550, ORUFI03G41710, ORUFI06G25900, ORUFI07G24140, ORUFI08G07580, ORUFI10G02730, ORUFI01G44740, ORUFI05G03740, ORUFI01G22410, ORUFI03G07250, ORUFI02G12240, ORUFI02G21610, ORUFI05G06380, ORUFI03G42950, ORUFI02G25670, ORUFI11G17750, ORUFI06G14860, ORUFI09G11850, ORUFI11G06400, ORUFI03G29610, ORUFI01G46750,
ORUFI01G48860, ORUFI02G10520, ORUFI08G02450, ORUFI07G23700, ORUFI03G21900, ORUFI08G15530, ORUFI09G07910, ORUFI04G15080, ORUFI03G28920, ORUFI05G04870, ORUFI12G03150, ORUFI12G09060, ORUFI04G21140, ORUFI03G39010, ORUFI11G09600, ORUFI11G21740, ORUFI12G03790, ORUFI02G06330, ORUFI03G27170, ORUFI01G25200, ORUFI02G09630, ORUFI07G27160, ORUFI09G02840, ORUFI01G49070, ORUFI09G09760,
ORUFI03G04550, ORUFI08G26400, ORUFI02G04200, ORUFI04G00990, ORUFI02G24560, ORUFI01G32280, ORUFI10G16490, ORUFI03G12460, ORUFI09G14710, ORUFI09G17510, ORUFI03G23890, ORUFI04G20810, ORUFI06G08610, ORUFI04G14630, ORUFI03G17350, ORUFI12G06260, ORUFI01G26340, ORUFI05G14640, ORUFI05G13250, ORUFI01G17250, ORUFI01G24890, ORUFI07G10760, ORUFI08G20260, ORUFI06G10220, ORUFI02G39890,
ORUFI08G20180, ORUFI01G15000, ORUFI05G13640, ORUFI01G30950, ORUFI05G22710, ORUFI10G20160, ORUFI09G04790, ORUFI02G33460, ORUFI08G19700, ORUFI07G23280, ORUFI10G12000, ORUFI12G06040, ORUFI06G19380, ORUFI04G22300, ORUFI02G39300, ORUFI12G14460, ORUFI05G06540, ORUFI01G01220, ORUFI04G02470, ORUFI03G03870, ORUFI02G10890, ORUFI03G15980, ORUFI10G06330, ORUFI01G11470, ORUFI05G25420,
ORUFI11G22900, ORUFI08G01210, ORUFI06G08450, ORUFI04G28770, ORUFI07G02200, ORUFI04G31920, ORUFI12G12330, ORUFI09G05710, ORUFI01G02310, ORUFI01G39660, ORUFI07G03110, ORUFI03G10220, ORUFI09G11830, ORUFI02G27090, ORUFI01G09530, ORUFI11G07250, ORUFI04G24140, ORUFI10G12150, ORUFI08G22430, ORUFI05G26110, ORUFI09G15720, ORUFI02G20080, ORUFI03G06950, ORUFI10G12870, ORUFI02G10530,
ORUFI05G08560, ORUFI03G25920, ORUFI02G30850, EPlORUG00000000539, ORUFI04G08580, ORUFI01G06890, ORUFI06G01770, ORUFI10G03030, ORUFI10G19820, ORUFI03G20540, ORUFI02G27500, ORUFI03G09990, ORUFI05G17200, ORUFI08G23770, ORUFI09G02300, ORUFI05G14180, ORUFI12G07730, ORUFI11G09360, ORUFI11G11160, ORUFI02G15870, ORUFI10G15920, ORUFI03G33110, ORUFI07G07000, ORUFI06G04890, ORUFI07G03220,
ORUFI05G00430, ORUFI01G34280, ORUFI02G27480, ORUFI10G07780, ORUFI07G08080, ORUFI01G35700, ORUFI05G22200, ORUFI04G15430, ORUFI03G32870, ORUFI03G20720, ORUFI03G06380, ORUFI03G30030, ORUFI09G05500, ORUFI09G21010, ORUFI01G16180, ORUFI04G32220, ORUFI08G00270, ORUFI03G10090, ORUFI06G23600, ORUFI08G13890, ORUFI07G27970, ORUFI03G05830, ORUFI06G12130, ORUFI10G04850, ORUFI03G14480,
ORUFI11G17040, ORUFI07G14050, EPlORUG00000002367, ORUFI10G16710, ORUFI07G19340, ORUFI01G25770, ORUFI11G05670, ORUFI07G24680, ORUFI01G25420, ORUFI01G48700, ORUFI07G20120, ORUFI01G45720, ORUFI04G26370, ORUFI02G02630, ORUFI01G15310, ORUFI11G11650, ORUFI11G11210, ORUFI02G30640, ORUFI08G17240, ORUFI06G12500, ORUFI02G38090, ORUFI01G25510, ORUFI04G08090, ORUFI06G11520, ORUFI08G10440,
ORUFI03G07300, ORUFI04G00550, ORUFI08G11500, ORUFI08G22340, ORUFI07G21190, ORUFI02G05940, ORUFI02G32530, ORUFI09G19000, ORUFI01G11990, ORUFI04G14690, ORUFI02G07260, ORUFI01G19400, ORUFI06G27960, ORUFI02G34020, ORUFI06G26170, ORUFI09G08640, ORUFI07G17570, ORUFI06G30020, ORUFI05G00210, ORUFI11G16740, ORUFI03G04260, ORUFI05G20640, ORUFI10G11620, ORUFI06G28080, ORUFI04G29160,
ORUFI09G01690, ORUFI05G22850, ORUFI04G25180, ORUFI06G08260, ORUFI06G02000, ORUFI02G14850, ORUFI03G33910, ORUFI03G05530, ORUFI06G23920, ORUFI07G24620, ORUFI11G01120, ORUFI04G30820, ORUFI10G19330, ORUFI03G33180, ORUFI12G10460, ORUFI03G41570, ORUFI08G05990, ORUFI01G07680, ORUFI10G17720, ORUFI11G16400, ORUFI01G13830, ORUFI10G19320, ORUFI06G22880, ORUFI01G17670, ORUFI03G01880,
ORUFI01G11610, ORUFI08G22240, ORUFI01G36600, ORUFI09G03700, ORUFI06G14390, ORUFI10G07020, ORUFI02G20850, EPlORUG00000000836, ORUFI06G18980, ORUFI11G18840, ORUFI05G21530, ORUFI02G35030, ORUFI12G20900, ORUFI05G23680, ORUFI12G14520, ORUFI01G18770, ORUFI11G25510, ORUFI05G27560, ORUFI05G18360, ORUFI03G06550, ORUFI05G25090, ORUFI01G06380, ORUFI04G24280, ORUFI07G13420, ORUFI03G17680,
ORUFI03G40590, ORUFI02G28960, ORUFI04G32240, ORUFI02G28090, ORUFI08G22750, ORUFI03G24120, ORUFI03G34830, ORUFI03G41040, ORUFI03G05460, ORUFI04G16630, ORUFI09G00120, ORUFI11G00500, ORUFI06G12900, ORUFI01G22620, ORUFI12G02160, ORUFI05G21090, ORUFI02G04000, ORUFI01G46550, ORUFI01G04450, ORUFI02G39190, ORUFI04G24720, ORUFI03G31160, ORUFI02G13710, ORUFI04G08290, ORUFI09G02830,
ORUFI03G23540, ORUFI10G07060, ORUFI12G21550, ORUFI03G33890, ORUFI02G38850, ORUFI03G12490, ORUFI05G25600, ORUFI05G24290, ORUFI06G12050, ORUFI11G06490, ORUFI02G20110, ORUFI10G17100, ORUFI03G34940, ORUFI02G08580, ORUFI02G22040, ORUFI06G14850, ORUFI10G17710, ORUFI01G07040, ORUFI12G04490, ORUFI05G07630, ORUFI02G24020, ORUFI12G05350, ORUFI02G00680, ORUFI03G28950, ORUFI09G15500,
ORUFI03G34840, ORUFI02G26320, ORUFI03G40440, ORUFI04G17520, ORUFI04G29700, ORUFI03G09830, ORUFI01G13700, ORUFI02G30470, ORUFI02G34430, ORUFI02G06260, ORUFI10G07820, ORUFI12G19300, ORUFI05G02260, ORUFI03G05130, ORUFI01G35580, EPlORUG00000000513, ORUFI09G21890, ORUFI06G13890, ORUFI01G13930, ORUFI02G34800, ORUFI05G13820, ORUFI03G07630, ORUFI07G17900, ORUFI02G21310, ORUFI04G14380,
ORUFI10G02130, ORUFI01G03860, ORUFI03G38240, ORUFI04G18290, ORUFI02G14140, ORUFI03G01840, ORUFI11G06470, ORUFI05G22960, ORUFI01G36460, ORUFI10G09620, ORUFI01G07730, ORUFI09G17700, ORUFI12G15050, ORUFI09G16190, ORUFI10G11220, ORUFI04G06110, ORUFI06G08270, ORUFI06G19660, ORUFI02G25900, ORUFI02G06840, ORUFI12G14380, ORUFI10G17190, ORUFI08G10150, ORUFI02G22030, ORUFI09G06350,
ORUFI12G00360, ORUFI05G06850, ORUFI03G38070, ORUFI06G01740, ORUFI10G15990, ORUFI03G15420, ORUFI12G21450, ORUFI08G08380, ORUFI03G40700, ORUFI03G21730, ORUFI02G39810, ORUFI06G10180, ORUFI01G40800, ORUFI02G36020, ORUFI06G05030, ORUFI07G26360, ORUFI01G14440, ORUFI08G03360, ORUFI07G26150, ORUFI11G21230, ORUFI01G25250, ORUFI09G00900, ORUFI10G15400, ORUFI08G11900, ORUFI03G21840,
ORUFI04G31150, ORUFI10G10780, ORUFI10G13850, ORUFI06G03770, ORUFI04G32250, ORUFI07G14590, ORUFI04G11250, ORUFI02G19340, ORUFI10G04980, ORUFI08G09180, ORUFI10G14840, ORUFI11G12250, EPlORUG00000000508, ORUFI03G06260, ORUFI09G08970, ORUFI10G04930, ORUFI01G41210, ORUFI08G12170, ORUFI12G19740, ORUFI11G10340, EPlORUG00000003170, ORUFI04G12720, ORUFI02G17270, ORUFI05G26580, ORUFI04G26700,
ORUFI11G12220, ORUFI06G06280, ORUFI03G05810, ORUFI04G16210, ORUFI01G00590, ORUFI10G07630, ORUFI01G34170, ORUFI12G18920, ORUFI06G17200, EPlORUG00000000325, ORUFI04G19060, ORUFI01G06290, ORUFI03G06210, ORUFI02G23890, ORUFI09G17290, ORUFI03G19730, ORUFI08G25870, ORUFI05G15790, ORUFI01G27260, ORUFI11G05190, ORUFI07G27270, ORUFI01G04800, ORUFI06G09060, ORUFI02G38940, ORUFI10G14580,
ORUFI06G29400, ORUFI04G21950, ORUFI01G23840, ORUFI04G15280, ORUFI09G04260, ORUFI06G07160, ORUFI03G43040, ORUFI01G33650, ORUFI01G02640, ORUFI02G02700, ORUFI05G01340, ORUFI05G23270, ORUFI02G20550, EPlORUG00000000232, ORUFI12G04170, ORUFI03G01200, ORUFI05G13040, ORUFI04G23550, ORUFI06G28540, ORUFI05G24220, ORUFI02G39200, ORUFI03G24310, ORUFI08G00870, ORUFI02G14370, ORUFI04G03020,
ORUFI11G09190, ORUFI06G07960, ORUFI06G01780, ORUFI11G04000, ORUFI01G17500, ORUFI01G40270, ORUFI01G06810, ORUFI12G08470, ORUFI03G04670, ORUFI04G29990, ORUFI06G10050, ORUFI05G03530, ORUFI08G11080, ORUFI02G24150, ORUFI02G33880, ORUFI04G20360, ORUFI03G43050, ORUFI01G07140, ORUFI06G18150, ORUFI10G10350, ORUFI04G00200, ORUFI02G13870, ORUFI04G04640, ORUFI04G11350, ORUFI09G08510,
ORUFI02G27560, ORUFI09G20480, ORUFI01G03730, ORUFI04G18310, ORUFI01G12020, ORUFI04G03300, ORUFI01G28070, ORUFI01G38330, ORUFI12G14650, ORUFI05G11090, ORUFI02G34900, ORUFI08G22110, ORUFI12G19940, ORUFI02G22830, ORUFI01G21360, ORUFI10G20840, ORUFI09G07240, ORUFI01G07990, ORUFI05G13510, ORUFI04G07160, ORUFI12G19360, ORUFI01G40490, ORUFI01G37530, ORUFI05G00370, EPlORUG00000002722,
ORUFI12G14970, ORUFI06G29430, ORUFI07G00120, ORUFI08G04060, ORUFI10G18660, ORUFI08G19830, ORUFI12G02240, ORUFI07G00560, ORUFI08G19940, ORUFI03G36120, ORUFI01G00660, ORUFI03G23720, ORUFI03G07650, ORUFI07G07110, ORUFI01G01570, ORUFI07G26210, ORUFI10G08190, ORUFI02G21970, ORUFI12G07240, ORUFI03G32190, ORUFI03G35080, ORUFI12G01150, ORUFI12G04920, ORUFI08G07910, ORUFI01G16540,
ORUFI11G15480, ORUFI02G24850, ORUFI01G43990, ORUFI12G08100, ORUFI10G11840, ORUFI07G17950, ORUFI01G10560, ORUFI05G02760, ORUFI08G23150, ORUFI11G19970, ORUFI10G07990, ORUFI10G15020, ORUFI02G21440, ORUFI07G07940, ORUFI03G13060, ORUFI09G10590, ORUFI06G03720, ORUFI09G17720, ORUFI03G38030, ORUFI10G18720, ORUFI03G07100, ORUFI05G05780, ORUFI11G06050, ORUFI12G17790, ORUFI02G05450,
ORUFI04G17360, ORUFI07G08110, ORUFI01G43170, ORUFI12G21030, ORUFI03G08770, ORUFI05G07950, ORUFI02G16330, ORUFI02G39460, ORUFI10G18190, ORUFI02G12710, ORUFI04G05270, ORUFI01G31430, ORUFI04G25760, ORUFI10G04040, ORUFI01G47740, EPlORUG00000000441, ORUFI07G04780, ORUFI04G09540, ORUFI02G05720, ORUFI03G33880, ORUFI02G15830, ORUFI01G46960, ORUFI03G16220, ORUFI07G00710, ORUFI03G25650,
ORUFI05G29510, ORUFI10G10640, ORUFI11G05860, ORUFI02G11990, ORUFI03G10230, ORUFI11G05360, ORUFI07G06130, ORUFI07G18990, ORUFI02G34580, ORUFI09G15020, ORUFI11G22090, ORUFI08G17360, ORUFI01G34030, ORUFI01G07670, ORUFI07G17970, ORUFI09G07960, ORUFI07G15020, ORUFI03G21020, ORUFI02G39540, ORUFI05G16360, ORUFI06G02750, ORUFI01G48480, ORUFI04G19830, ORUFI09G16360, ORUFI01G15780
